Phosphatidylethanolamine biosynthesis in Streptomyces carminius

Class: Phospholipid metabolism. Proteins placed by automatic annotation (unreviewed entries).

Sub-pathway: phosphatidylethanolamine from CDP-diacylglycerol
Step 2 of 2: phosphatidylserine decarboxylase (EC 4.1.1.65). Genes: psd (CUT44_31450, A0A2M8LP47)
  a 1,2-diacyl-sn-glycero-3-phospho-L-serine + H(+) = a 1,2-diacyl-sn-glycero-3-phosphoethanolamine + CO2 [RHEA:20828]
